Biotin biosynthesis in Polaribacter MED152

Genome GCF_000152945.2 (Bacteroidota); 3 of 8 orthologous groups present.

- UbiE, Ubiquinone/menaquinone biosynthesis C-methylase UbiE/MenG (COG2226): MED152_RS03015 (WP_015480379.1, 241 aa), MED152_RS05940 (WP_015480953.1, 273 aa), MED152_RS07595 (WP_015481278.1, 256 aa), MED152_RS10960 (WP_015481953.1, 243 aa)
- BioF, 7-keto-8-aminopelargonate synthetase (COG0156; EC 2.3.1.47): MED152_RS00900 (WP_015479958.1, 415 aa), MED152_RS10675 (WP_015481894.1, 397 aa)
- BirA2, Biotin-protein ligase (COG0340; EC 6.3.4.15): MED152_RS12750 (WP_015482309.1, 243 aa)
Not found in this genome: CypX (COG2124), BioW (COG1424), BioA (COG0161), BioD (COG0132), BioB (COG0502)
